A KEGG organism pathway
Organism: Algihabitans albus (Prokaryotes > Bacteria > Alphaproteobacteria > Algihabitans)
Derived from the reference map by orthology, which does not show that the pathway is active here.
Only part of this genome's gene assignments is listed here.

[Reactions]
* Propanoyl-CoA <=> Propenoyl-CoA. Electron-transferring flavoprotein + Propanoyl-CoA <=> Reduced electron-transferring flavoprotein + Propenoyl-CoA (R04432, EC 1.3.8.1). Catalysed by butyryl-CoA dehydrogenase: ABWI00_08460.
* Propenoyl-CoA <=> 3-Hydroxypropionyl-CoA. 3-Hydroxypropionyl-CoA <=> Propenoyl-CoA + H2O (R03045, EC 4.2.1.17). Catalysed by enoyl-CoA hydratase: ABWI00_17165.
* 3-Oxopropanoate => Acetyl-CoA. 3-Oxopropanoate + CoA + NAD+ <=> Acetyl-CoA + CO2 + NADH + H+ (R00705, EC 1.2.1.18, 1.2.1.27). Catalysed by malonate-semialdehyde dehydrogenase (acetylating) / methylmalonate-semialdehyde dehydrogenase: ABWI00_17785.
* 3-Oxopropanoate => Acetyl-CoA. 3-Oxopropanoate + CoA + NADP+ <=> Acetyl-CoA + CO2 + NADPH + H+ (R00706, EC 1.2.1.18). Catalysed by malonate-semialdehyde dehydrogenase (acetylating) / methylmalonate-semialdehyde dehydrogenase: ABWI00_17785.
* beta-Alanine => Pantothenate. ATP + (R)-Pantoate + beta-Alanine <=> AMP + Diphosphate + Pantothenate (R02473, EC 6.3.2.1). Catalysed by pantoate--beta-alanine ligase: panC (ABWI00_17605).
* Malonyl-CoA => Acetyl-CoA. Malonyl-CoA <=> Acetyl-CoA + CO2 (R00233, EC 4.1.1.9). Catalysed by malonyl-CoA decarboxylase: ABWI00_07290.
* 3-Ureidopropionate <=> beta-Alanine. 3-Ureidopropionate + H2O <=> beta-Alanine + CO2 + Ammonia (R00905, EC 3.5.1.6). Catalysed by beta-ureidopropionase / N-carbamoyl-L-amino-acid hydrolase: ABWI00_07910, ABWI00_08835, ABWI00_21510.
* 3-Aminopropanal => beta-Alanine. 3-Aminopropanal + NAD+ + H2O <=> beta-Alanine + NADH + H+ (R00904, EC 1.2.1.3). Catalysed by aldehyde dehydrogenase (NAD+): ABWI00_07320, ABWI00_14020.
* 4-Aminobutyraldehyde => 4-Aminobutanoate. 4-Aminobutyraldehyde + NAD+ + H2O <=> 4-Aminobutanoate + NADH + H+ (R02549, EC 1.2.1.3). Catalysed by aldehyde dehydrogenase (NAD+): ABWI00_07320, ABWI00_14020.

This pathway is beta-Alanine metabolism - Algihabitans albus.
KEGG pathway aalu00410
Class: Metabolism > Metabolism of other amino acids
